Glutamate metabolism in Atopobium deltae DNF00019
Subsystem of EMBL GEMs Atopobium deltae DNF00019, a genome-scale metabolic model of Atopobium deltae DNF00019. It holds 3 reactions and 3 genes.
The model file names no subsystems; reactions are grouped by the subsystem or pathway that their identifiers have in BiGG, VMH, KEGG or MetaCyc, so a group may be only a fragment of its pathway.

reaction | equation | compartment | EC | gene rule | PMID
GLNS: Glutamine synthetase | ATP + L-Glutamate + Ammonium => ADP + L-Glutamine + H+ + Phosphate | cytosol | 6.3.1.2 | WP_066304897.1 or WP_066306150.1 | -
GLUDxi: Glutamate dehydrogenase  NAD | L-Glutamate + H2O + Nicotinamide adenine dinucleotide => 2-Oxoglutarate + H+ + Nicotinamide adenine dinucleotide - reduced + Ammonium | cytosol | 1.4.1.4 | WP_066305583.1 | -
GLUDy: Glutamate dehydrogenase (NADP) | L-Glutamate + H2O + Nicotinamide adenine dinucleotide phosphate <=> 2-Oxoglutarate + H+ + Nicotinamide adenine dinucleotide phosphate - reduced + Ammonium | cytosol | 1.4.1.4 | WP_066305583.1 | -

Genes: WP_066304897.1, WP_066306150.1, WP_066305583.1